Ubiquinone and other terpenoid-quinone biosynthesis - Sphingobium indicum UT26S
KEGG pathway sjp00130
Organism: Sphingobium indicum UT26S (Prokaryotes > Bacteria > Alphaproteobacteria > Sphingobium)
The steps and any description are KEGG's general ones. This genome's genes are matched to them by orthology.
Class: Metabolism > Metabolism of cofactors and vitamins

[Ubiquinone biosynthesis, prokaryotes, chorismate (+ polyprenyl-PP) => ubiquinol (module M00117, partly present)]
Step 1: Chorismate <=> 4-Hydroxybenzoate. Reaction R01302. No gene is listed for this step.
Step 2: 4-Hydroxybenzoate + all-trans-Polyprenyl diphosphate => 4-Hydroxy-3-polyprenylbenzoate. all-trans-Polyprenyl diphosphate + 4-Hydroxybenzoate <=> 4-Hydroxy-3-polyprenylbenzoate + Diphosphate (R05000, EC 2.5.1.39). Catalysed by 4-hydroxybenzoate polyprenyltransferase: ubiA (SJA_C1-00930).
Step 3: 4-Hydroxy-3-polyprenylbenzoate => 2-Polyprenylphenol. Reaction R04985. No gene is listed for this step.
Step 4: 2-Polyprenylphenol => 2-Polyprenyl-6-hydroxyphenol. Reaction R08768. No gene is listed for this step.
Step 5: 2-Polyprenyl-6-hydroxyphenol => 2-Polyprenyl-6-methoxyphenol. 2-Polyprenyl-6-hydroxyphenol + S-Adenosyl-L-methionine <=> 2-Polyprenyl-6-methoxyphenol + S-Adenosyl-L-homocysteine (R08769, EC 2.1.1.222). Catalysed by 2-polyprenyl-6-hydroxyphenyl methylase / 3-demethylubiquinone-9 3-methyltransferase: coq3 (SJA_C1-24840).
Step 6: 2-Polyprenyl-6-methoxyphenol => 2-Methoxy-6-all-trans-polyprenyl-1,4-benzoquinol. 2-Polyprenyl-6-methoxyphenol + Oxygen <=> 2-Methoxy-6-all-trans-polyprenyl-1,4-benzoquinol + H2O (R12658, EC 1.14.13.-). Catalysed by 2-octaprenyl-6-methoxyphenol hydroxylase: ubiH (SJA_C1-33860).
Step 7: 2-Methoxy-6-all-trans-polyprenyl-1,4-benzoquinol => 5-Methoxy-2-methyl-3-(all-trans-polyprenyl)benzene-1,4-diol. S-Adenosyl-L-methionine + 2-Methoxy-6-all-trans-polyprenyl-1,4-benzoquinol <=> S-Adenosyl-L-homocysteine + 5-Methoxy-2-methyl-3-(all-trans-polyprenyl)benzene-1,4-diol (R09737, EC 2.1.1.201). Catalysed by demethylmenaquinone methyltransferase / 2-methoxy-6-polyprenyl-1,4-benzoquinol methylase: coq5 (SJA_C1-08200).
Step 8: 5-Methoxy-2-methyl-3-(all-trans-polyprenyl)benzene-1,4-diol => 3-Demethylubiquinol. 5-Methoxy-2-methyl-3-(all-trans-polyprenyl)benzene-1,4-diol + Reduced acceptor + Oxygen <=> 3-Demethylubiquinol + Acceptor + H2O (R12067, EC 1.14.99.60). Catalysed by 3-demethoxyubiquinol 3-hydroxylase: coq7 (SJA_C1-28760).
Step 9: 3-Demethylubiquinol => Ubiquinol. S-Adenosyl-L-methionine + 3-Demethylubiquinol <=> S-Adenosyl-L-homocysteine + Ubiquinol (R12657, EC 2.1.1.64). Catalysed by 2-polyprenyl-6-hydroxyphenyl methylase / 3-demethylubiquinone-9 3-methyltransferase: coq3.

[Further reactions]
Demethylmenaquinol => Menaquinol. Demethylmenaquinol + S-Adenosyl-L-methionine <=> Menaquinol + S-Adenosyl-L-homocysteine (R09736, EC 2.1.1.163). Catalysed by demethylmenaquinone methyltransferase / 2-methoxy-6-polyprenyl-1,4-benzoquinol methylase: coq5.
Phylloquinone => Phylloquinol. Phylloquinone + NADH + H+ <=> Phylloquinol + NAD+ (R03816, EC 1.6.5.2). Catalysed by NAD(P)H dehydrogenase (quinone): SJA_C1-25910; NAD(P)H dehydrogenase (quinone): wrbA (SJA_C1-15650).
Links 2-Polyprenyl-3-methyl-6-methoxy-1,4-benzoquinone and 2-Polyprenyl-3-methyl-5-hydroxy-6-methoxy-1,4-benzoquinone. 2-Polyprenyl-3-methyl-6-methoxy-1,4-benzoquinone + Reduced acceptor + Oxygen <=> 2-Polyprenyl-3-methyl-5-hydroxy-6-methoxy-1,4-benzoquinone + Acceptor + H2O (R08775, EC 1.14.13.-). Catalysed by 3-demethoxyubiquinol 3-hydroxylase: coq7.
Menaquinone => Menaquinol. Menaquinone + H+ + NADH <=> Menaquinol + NAD+ (R02964, EC 1.6.5.2). Catalysed by NAD(P)H dehydrogenase (quinone): SJA_C1-25910; NAD(P)H dehydrogenase (quinone): wrbA.
3-(4-Hydroxyphenyl)pyruvate => Homogentisate. 3-(4-Hydroxyphenyl)pyruvate + Oxygen <=> Homogentisate + CO2 (R02521, EC 1.13.11.27). Catalysed by 4-hydroxyphenylpyruvate dioxygenase: SJA_C2-00370.
2-Polyprenyl-6-methoxyphenol + Oxygen <=> 2-Polyprenyl-6-methoxy-1,4-benzoquinone + H2O (R08773, EC 1.14.13.-). Catalysed by 2-octaprenyl-6-methoxyphenol hydroxylase: ubiH.
2-Polyprenyl-6-methoxy-1,4-benzoquinone + S-Adenosyl-L-methionine <=> 2-Polyprenyl-3-methyl-6-methoxy-1,4-benzoquinone + S-Adenosyl-L-homocysteine (R08774). Catalysed by demethylmenaquinone methyltransferase / 2-methoxy-6-polyprenyl-1,4-benzoquinol methylase: coq5.
